Organism: Tumebacillus permanentifrigoris. Proteins placed by automatic annotation (unreviewed entries).

Other members. Genes: C7459_11323 (A0A316DST7)

Pathway: Fe-Mo cofactor biosynthesis (cofactor biosynthesis) in Tumebacillus permanentifrigoris.
